UDP-alpha-D-xylose biosynthesis in Haliaeetus albicilla

Class: Nucleotide-sugar biosynthesis. Proteins placed by automatic annotation (unreviewed entries).

Sub-pathway: UDP-alpha-D-xylose from UDP-alpha-D-glucuronate
Step 1 of 1: UDP-glucuronate decarboxylase (EC 4.1.1.35). Genes: Uxs1_0 (HALALB_R05615, A0A7K7N7A6)
  UDP-alpha-D-glucuronate + H(+) = UDP-alpha-D-xylose + CO2 [RHEA:23916]
